Organism: Brassica rapa
Source: MapMan bin assignment (PLAZA 5.0)

Genes assigned to this bin (259):
BraA03t14480Z, BraA04t16441Z, BraA10t42869Z, BraA05t21243Z, BraA01t00760Z, BraA07t31870Z, BraA02t09351Z, BraA03t11527Z, BraA04t17176Z, BraA06t23444Z, BraA07t30437Z, BraA10t43770Z, BraA07t30353Z, BraA02t05777Z, BraA02t05778Z, BraA03t14940Z, BraA06t23984Z, BraA05t19496Z, BraA07t28835Z, BraA08t34134Z, BraA06t27570Z, BraA02t05776Z, BraA05t21377Z, BraA04t18836Z, BraA10t43774Z,
BraA02t07897Z, BraA04t17765Z, BraA09t35914Z, BraA06t24946Z, BraA09t41474Z, BraA03t15415Z, BraA02t05743Z, BraA03t13783Z, BraA09t37730Z, BraA07t29183Z, BraA09t39428Z, BraA06t25119Z, BraA05t19498Z, BraA08t34445Z, BraA09t36362Z, BraA04t17082Z, BraA09t36295Z, BraA04t16020Z, BraA02t05779Z, BraA02t06442Z, BraA07t29649Z, BraA09t38128Z, BraA09t41796Z, BraA01t00840Z, BraA02t05157Z,
BraA09t37731Z, BraA09t35957Z, BraA04t16205Z, BraA03t11127Z, BraA02t09321Z, BraA09t38702Z, BraA06t27569Z, BraA02t07907Z, BraA10t43767Z, BraA02t07770Z, BraA08t32349Z, BraA04t16878Z, BraA10t42531Z, BraA02t06214Z, BraA01t03154Z, BraA03t10974Z, BraA08t34512Z, BraA09t37566Z, BraA01t02611Z, BraA08t33452Z, BraA01t04049Z, BraA08t32585Z, BraA10t43807Z, BraA03t15416Z, BraA02t09071Z,
BraA06t25639Z, BraA07t29823Z, BraA03t10179Z, BraA09t41107Z, BraA06t25174Z, BraA03t11098Z, BraA10t44167Z, BraA01t01363Z, BraA03t14149Z, BraA10t44195Z, BraA02t08678Z, BraA07t31977Z, BraA04t15789Z, BraA03t11798Z, BraA09t40516Z, BraA09t37435Z, BraA03t14133Z, BraA02t06738Z, BraA07t30052Z, BraA08t33575Z, BraA05t20880Z, BraA05t19255Z, BraA06t23430Z, BraA05t19300Z, BraA01t00709Z,
BraA05t20383Z, BraA04t16354Z, BraA08t32624Z, BraA05t20077Z, BraA02t06446Z, BraA07t30926Z, BraA03t15623Z, BraA09t39123Z, BraA09t40510Z, BraA04t16428Z, BraA09t39693Z, BraA10t43769Z, BraA01t04322Z, BraA05t20381Z, BraA05t20837Z, BraA08t35270Z, BraA03t10756Z, BraA09t35994Z, BraA06t23432Z, BraA09t38190Z, BraA07t31249Z, BraA09t39164Z, BraA07t29775Z, BraA03t12142Z, BraA03t15407Z,
BraA10t44692Z, BraA10t44333Z, BraA03t13674Z, BraA03t09929Z, BraA04t16119Z, BraA04t16306Z, BraA05t22281Z, BraA03t14774Z, BraA05t20938Z, BraA01t03632Z, BraA08t32697Z, BraA05t20384Z, BraA08t33348Z, BraA06t24945Z, BraA03t12514Z, BraA08t32677Z, BraA04t16201Z, BraA03t15628Z, BraA02t04785Z, BraA06t25284Z, BraA01t00808Z, BraA05t20228Z, BraA05t22168Z, BraA02t07893Z, BraA04t17523Z,
BraA09t37049Z, BraA09t41967Z, BraA05t21617Z, BraA05t19971Z, BraA04t18798Z, BraA01t03296Z, BraA03t13605Z, BraA06t23431Z, BraA03t12735Z, BraA05t20570Z, BraA09t39970Z, BraA04t18558Z, BraA03t11937Z, BraA05t20839Z, BraA05t19256Z, BraA08t35197Z, BraA08t32391Z, BraA05t19109Z, BraA02t07301Z, BraA05t21824Z, BraA10t44998Z, BraA08t34985Z, BraA10t42889Z, BraA09t37402Z, BraA09t38202Z,
BraA05t20832Z, BraA05t19278Z, BraA01t04426Z, BraA01t01393Z, BraA02t08554Z, BraA05t19195Z, BraA08t32501Z, BraA08t32196Z, BraA03t10469Z, BraA03t15422Z, BraA07t30071Z, BraA05t20835Z, BraA09t36261Z, BraA09t38928Z, BraA05t20332Z, BraA01t02378Z, BraA03t10530Z, BraA05t20322Z, BraA05t20323Z, BraA07t29873Z, BraA03t12795Z, BraA01t01365Z, BraA04t16305Z, BraA07t31406Z, BraA03t14015Z,
BraA03t13639Z, BraA06t24898Z, BraA01t02561Z, BraA02t08498Z, BraA07t29980Z, BraA09t42132Z, BraA03t10368Z, BraA03t13129Z, BraA07t29666Z, BraA05t21814Z, BraA03t13785Z, BraA10t43771Z, BraA08t34637Z, BraA07t29365Z, BraA09t36301Z, BraA07t30999Z, BraA04t16109Z, BraA09t37067Z, BraA03t13457Z, BraA07t31276Z, BraA04t16016Z, BraA04t18650Z, BraA06t23605Z, BraA10t44554Z, BraA10t42830Z,
BraA08t32424Z, BraA03t13638Z, BraA04t18596Z, BraA09t36756Z, BraA04t16019Z, BraA09t40509Z, BraA02t05780Z, BraA07t31517Z, BraA05t19501Z, BraA06t25782Z, BraA07t30019Z, BraA07t29367Z, BraA01t03865Z, BraA10t43768Z, BraA06t25269Z, BraA04t17053Z, BraA09t40069Z, BraA05t22036Z, BraA07t29515Z, BraA08t35367Z, BraA09t41795Z, BraA07t30733Z, BraA02t08946Z, BraA10t43523Z, BraA01t02019Z,
BraA05t20836Z, BraA09t38289Z, BraA05t20361Z, BraA03t09835Z, BraA06t25190Z, BraA03t13761Z, BraA04t18369Z, BraA03t11530Z, BraA08t35464Z

MapMan bin: Enzyme classification > EC_2 transferases > EC_2.7 transferase transferring phosphorus-containing group
Identifier: 50.2.7
Parent bin: Enzyme classification > EC_2 transferases
